# Dorso-ventral axis formation - Lipotes vexillifer (Yangtze River dolphin)
KEGG pathway lve04320
Organism: Lipotes vexillifer (Yangtze River dolphin) (Eukaryotes > Animals > Mammals > Artiodactyla)
Derived from the reference map by orthology, which does not show that the pathway is active here.
Class: Organismal Systems > Development and regeneration

## Interactions and regulation (reference wiring, genes placed by orthology)
Key: -> activation, -| inhibition, => induced expression, =| repressed expression, --- binding, -+- dissociation, ..> indirect effect, -/- lost interaction, ... state change.
EGFR -> GRB2
SOS1/SOS2 --- GRB2
KRAS --- GRB2
KRAS -> BRAF
BRAF phosphorylates MAP2K1
MAP2K1 phosphorylates MAPK1/MAPK3
MAPK1/MAPK3 phosphorylates ETS1
MAPK1/MAPK3 -| ETV6/ETV7

## Genes
SPIRE2 (103072630): spire [K02098]
SPIRE1 (103073530): spire [K02098]
PIWIL2 (103069804): aubergine [K02156]
PIWIL4 (103074110): aubergine [K02156]
PIWIL1 (103081772): aubergine [K02156]
FMN2 (103090824): formin 2 [K02184]
NOTCH1 (103091390): neurogenic locus notch homolog protein 1 [K02599]
CPEB1 (103068326): cytoplasmic polyadenylation element-binding protein 1 isoform X1 [K02602]
CPEB3 (103073491): cytoplasmic polyadenylation element-binding protein 3 isoform X1 [K02602]
CPEB2 (103074205): cytoplasmic polyadenylation element-binding protein 2-like [K02602]
CPEB4 (103080989): cytoplasmic polyadenylation element-binding protein 4 [K02602]
ETS1 (103079793): transforming protein p68/c-ets-1 isoform X1 [K02678]
SOS1 (103079242): son of sevenless homolog 1 [K03099]
SOS2 (103081084): son of sevenless homolog 2-like [K03099]
ETV6 (103074113): transcription factor ETV6 [K03211]
ETV7 (103087867): LOW QUALITY PROTEIN: ets variant 7 [K03211]
EGFR (103071962): epidermal growth factor receptor isoform X1 [K04361; EC 2.7.10.1]
GRB2 (103079766): growth factor receptor-bound protein 2 isoform X1 [K04364]
BRAF (103079256): serine/threonine-protein kinase B-raf [K04365; EC 2.7.11.1]
MAP2K1 (103082805): dual specificity mitogen-activated protein kinase kinase 1 isoform X1 [K04368; EC 2.7.12.2]
MAPK1 (103070260): mitogen-activated protein kinase 1 isoform X1 [K04371; EC 2.7.11.24]
MAPK3 (103075543): mitogen-activated protein kinase 3 [K04371; EC 2.7.11.24]
KRAS (103077579): GTPase KRas [K07827]
NOTCH2 (103083591): neurogenic locus notch homolog protein 2-like [K20994]
NOTCH3 (103078398): neurogenic locus notch homolog protein 3 [K20995]
NOTCH4 (103088388): neurogenic locus notch homolog protein 4 [K20996]
